Organism: Actinidia chinensis
Source: MapMan bin assignment (PLAZA 5.0)

Genes assigned to this bin (1):
- Actinidia26288

MapMan bin: Photosynthesis > photophosphorylation > photosystem II > photosynthetic acclimation > acclimation factor activities > acclimation factor (APE)
Identifier: 1.1.1.5.5.2
Parent bin: Photosynthesis > photophosphorylation > photosystem II > photosynthetic acclimation > acclimation factor activities
